Organism: Chlamydomonas reinhardtii
Source: MapMan bin assignment (MapMan 3, JGI v5.5)

Degradation (1):
CHLRE_03g170150v5

MapMan bin: development > unspecified;signalling > calcium;protein
Parent bin: development > unspecified;signalling
Child terms with annotated genes: development > unspecified;signalling > calcium;protein > degradation (1)
